# Protein modification > phosphorylation > TKL protein kinase superfamily > receptor-like protein kinase (RLCK-VI)

Organism: Gossypium hirsutum
Source: MapMan bin assignment (PLAZA 5.0)

Genes assigned to this bin (38):
- Gohir.1Z047500
- Gohir.A01G026100
- Gohir.A01G110200
- Gohir.A01G168400
- Gohir.A02G110800
- Gohir.A02G145200
- Gohir.A03G022500
- Gohir.A08G086900
- Gohir.A09G232400
- Gohir.A10G104900
- Gohir.A11G050100
- Gohir.A11G119300
- Gohir.A11G207300
- Gohir.A11G261100
- Gohir.A11G296200
- Gohir.A12G037100
- Gohir.A12G056300
- Gohir.A12G084700
- Gohir.A12G086200
- Gohir.D01G023424
- Gohir.D01G096800
- Gohir.D01G159400
- Gohir.D03G035400
- Gohir.D03G063200
- Gohir.D03G146200
- Gohir.D04G085500
- Gohir.D09G060000
- Gohir.D09G233500
- Gohir.D10G163800
- Gohir.D11G053500
- Gohir.D11G124100
- Gohir.D11G216000
- Gohir.D11G271333
- Gohir.D11G310700
- Gohir.D12G006500
- Gohir.D12G035300
- Gohir.D12G055700
- Gohir.D12G084500

Identifier: 18.4.1.36
Parent bin: Protein modification > phosphorylation > TKL protein kinase superfamily
